MapMan bin: RNA biosynthesis > organelle machinery > RNA polymerase activities > plastid-encoded RNA polymerase (PEP) complex > regulatory co-factor components > component TAC7
Species: Anthoceros agrestis
Database: MapMan bin assignment (PLAZA 5.0)
Identifier: 15.6.1.2.3.2
Parent bin: RNA biosynthesis > organelle machinery > RNA polymerase activities > plastid-encoded RNA polymerase (PEP) complex > regulatory co-factor components

Genes assigned to this bin (1):
- AagrBONN_evm.TU.Sc2ySwM_368.2672
